Lysine biosynthesis in Candidatus Nanohaloarchaeota archaeon SVXNc

Genome GCA_029207735.1 (Other_Archaea); 1 of 12 orthologous groups present.

- LysX, LysW-2-aminoadipate ligase (COG0189; EC 6.3.2.43): SVXNc_0033 (WEL19065.1, 416 aa), SVXNc_0868 (WEL19875.1, 263 aa), SVXNc_0869 (WEL19876.1, 294 aa)
  [amino-group carrier protein]-C-terminal-L-glutamate + L-2-aminoadipate + ATP = [amino-group carrier protein]-C-terminal-N-(1,4-dicarboxybutan-1-yl)-L-glutamine + ADP + phosphate + H(+)
Not found in this genome: MetL1 (COG0527), Asd (COG0136), DapA (COG0329), DapB (COG0289), DapD (COG2171), AbgB (COG1473), DapF (COG0253), LysA (COG0019), ARO8 (COG1167), Lys2b (COG3320), Saccharopine reductase (COG1748)
